# Oxidative phosphorylation - Candidatus Hamiltonella defensa (Acyrthosiphon pisum)
KEGG pathway hde00190
Organism: Candidatus Hamiltonella defensa (Acyrthosiphon pisum) (Prokaryotes > Bacteria > Enterobacteria > Williamhamiltonella)
Genes are placed on KEGG's reference pathway by orthology. The organism may not use every step.
Class: Metabolism > Energy metabolism

Reactions
* Succinate + Quinone => Fumarate + Hydroquinone. Quinone + Succinate <=> Hydroquinone + Fumarate (R02164, EC 1.3.5.1). Catalysed by succinate dehydrogenase flavoprotein subunit: sdhA (HDEF_1885); succinate dehydrogenase iron-sulfur subunit: sdhB (HDEF_1886); succinate dehydrogenase cytochrome b subunit: sdhC (HDEF_1883); succinate dehydrogenase membrane anchor subunit: sdhD (HDEF_1884).
* Ubiquinone + NADH + H+ => Ubiquinol + NAD+. Ubiquinone + NADH + H+ + 4 H+ <=> Ubiquinol + NAD+ + 4 H+ (R11945, EC 7.1.1.2). Catalysed by NADH-quinone oxidoreductase subunit A: nuoA (HDEF_0271); NADH-quinone oxidoreductase subunit B: nuoB (HDEF_0272); NADH-quinone oxidoreductase subunit E: nuoE (HDEF_0274); NADH-quinone oxidoreductase subunit F: nuoF (HDEF_0275); NADH-quinone oxidoreductase subunit G: nuoG (HDEF_1616); NADH-quinone oxidoreductase subunit H: nuoH (HDEF_1615); NADH-quinone oxidoreductase subunit I: nuoI (HDEF_1614); NADH-quinone oxidoreductase subunit J: nuoJ (HDEF_1613); NADH-quinone oxidoreductase subunit K: nuoK (HDEF_1612); NADH-quinone oxidoreductase subunit L: nuoL (HDEF_1611); NADH-quinone oxidoreductase subunit M: nuoM (HDEF_1610); NADH-quinone oxidoreductase subunit N: nuoN (HDEF_0502); NADH-quinone oxidoreductase subunit C/D: nuoC (HDEF_0273).

Other genes on the map
* cyoE (HDEF_0066): protoheme IX farnesyltransferase (heme O biosynthesis) [K02257; EC 2.5.1.141]
* cyoD (HDEF_0067): cytochrome o ubiquinol oxidase, subunit IV [K02300]
* cyoC (HDEF_0068): cytochrome o ubiquinol oxidase, subunit III [K02299]
* cyoB_1 (HDEF_0069): cytochrome o ubiquinol oxidase, subunit I-1 [K02298; EC 7.1.1.3]
* cyoB_2 (HDEF_1996): cytochrome o ubiquinol oxidase, subunit I -2 [K02298; EC 7.1.1.3]
* cyoA_1 (HDEF_0070): cytochrome o ubiquinol oxidase, subunit II-1 [K02297; EC 7.1.1.3]
* atpD (HDEF_2337): membrane-bound ATP synthase, F1 sector, beta-subunit [K02111; EC 7.1.2.2, 7.2.2.1]
* atpA (HDEF_2335): membrane-bound ATP synthase, F1 sector, alpha-subunit [K02112; EC 7.1.2.2, 7.2.2.1]
* atpG (HDEF_2336): membrane-bound ATP synthase, F1 sector, gamma-subunit [K02115]
* atpH (HDEF_2338): membrane-bound ATP synthase, F1 sector, delta-subunit [K02113]
* atpC (HDEF_2334): membrane-bound ATP synthase, F1 sector, epsilon-subunit [K02114]
* atpB (HDEF_2341): membrane-bound ATP synthase, F0 sector, subunit a, important for FO assembly [K02108]
* atpF (HDEF_2339): membrane-bound ATP synthase, F0 sector, subunit b [K02109]
* atpE (HDEF_2340): membrane-bound ATP synthase, F0 sector, subunit c [K02110]
* ppa (HDEF_0373): inorganic pyrophosphatase [K01507; EC 3.6.1.1]

Modules complete in this genome
* NADH:quinone oxidoreductase, prokaryotes (M00144)
* Succinate dehydrogenase, prokaryotes (M00149)
* Cytochrome o ubiquinol oxidase (M00417)
* F-type ATPase, prokaryotes and chloroplasts (M00157)
